Porphyrin metabolism - Silurus meridionalis (southern catfish)
KEGG pathway smeo00860
Organism: Silurus meridionalis (southern catfish) (Eukaryotes > Animals > Fishes > Siluriformes)
The steps and any description are KEGG's general ones. This genome's genes are matched to them by orthology.
Class: Metabolism > Metabolism of cofactors and vitamins

Heme biosynthesis, animals and fungi, glycine => heme (module M00868, complete in this genome):
(1) Glycine => 5-Aminolevulinate. Succinyl-CoA + Glycine <=> 5-Aminolevulinate + CoA + CO2 (R00830, EC 2.3.1.37). Catalysed by 5-aminolevulinate synthase: alas2 (124399936), alas1 (124402169).
(2) 5-Aminolevulinate => Porphobilinogen. 2 5-Aminolevulinate <=> Porphobilinogen + 2 H2O (R00036, EC 4.2.1.24). Catalysed by porphobilinogen synthase: alad (124379440).
(3) Porphobilinogen => Hydroxymethylbilane. 4 Porphobilinogen + H2O <=> Hydroxymethylbilane + 4 Ammonia (R00084, EC 2.5.1.61). Catalysed by hydroxymethylbilane synthase: hmbsa (124379159), 124397910.
(4) Hydroxymethylbilane => Uroporphyrinogen III. Hydroxymethylbilane <=> Uroporphyrinogen III + H2O (R03165, EC 4.2.1.75). Catalysed by uroporphyrinogen-III synthase: uros (124389096).
(5) Uroporphyrinogen III => Coproporphyrinogen III. Uroporphyrinogen III <=> Coproporphyrinogen III + 4 CO2 (R03197, EC 4.1.1.37). Catalysed by uroporphyrinogen decarboxylase: urod (124402926).
(6) Coproporphyrinogen III => Protoporphyrinogen IX. Coproporphyrinogen III + Oxygen <=> Protoporphyrinogen IX + 2 CO2 + 2 H2O (R03220, EC 1.3.3.3). Catalysed by coproporphyrinogen III oxidase: cpox (124399523).
(7) Protoporphyrinogen IX => Protoporphyrin. Protoporphyrinogen IX + 3 Oxygen <=> Protoporphyrin + 3 Hydrogen peroxide (R03222, EC 1.3.3.4). Catalysed by protoporphyrinogen/coproporphyrinogen III oxidase: ppox (124375287).
(8) Protoporphyrin => Heme. Protoporphyrin + Fe2+ <=> Heme + 2 H+ (R00310, EC 4.98.1.1). Catalysed by protoporphyrin/coproporphyrin ferrochelatase: fech (124398309).

Heme biosynthesis, bacteria, glutamyl-tRNA => coproporphyrin III => heme (module M00926, partly present):
(1) L-Glutamyl-tRNA(Glu) => (S)-4-Amino-5-oxopentanoate. Reaction R04109. No gene is listed for this step.
(2) (S)-4-Amino-5-oxopentanoate => 5-Aminolevulinate. Reaction R02272. No gene is listed for this step.
(3) 5-Aminolevulinate => Porphobilinogen. Reaction R00036 (alad), as in step 2 of module M00868.
(4) Porphobilinogen => Hydroxymethylbilane. Reaction R00084 (hmbsa, 124397910), as in step 3 of module M00868.
(5) Hydroxymethylbilane => Uroporphyrinogen III. Reaction R03165 (uros), as in step 4 of module M00868.
(6) Uroporphyrinogen III => Coproporphyrinogen III. Reaction R03197 (urod), as in step 5 of module M00868.
(7) Coproporphyrinogen III => Coproporphyrin III. Coproporphyrinogen III + 3 Oxygen <=> Coproporphyrin III + 3 Hydrogen peroxide (R04178, EC 1.3.3.15). Catalysed by protoporphyrinogen/coproporphyrinogen III oxidase: ppox.
(8) Coproporphyrin III => Fe-coproporphyrin III. Fe-coproporphyrin III + 2 H+ <=> Coproporphyrin III + Fe2+ (R11329, EC 4.99.1.9). Catalysed by protoporphyrin/coproporphyrin ferrochelatase: fech.
(9) Fe-coproporphyrin III => Heme. Reaction R11522. No gene is listed for this step.

Further reactions:
- L-Glutamate => L-Glutamyl-tRNA(Glu). tRNA(Glu) + L-Glutamate + ATP <=> L-Glutamyl-tRNA(Glu) + Diphosphate + AMP (R05578, EC 6.1.1.17). Catalysed by glutamyl-tRNA synthetase: ears2 (124377935); bifunctional glutamyl/prolyl-tRNA synthetase: eprs1 (124390153).
- Cob(II)yrinate a,c diamide => Adenosyl cobyrinate a,c diamide. 2 ATP + 2 Cob(II)yrinate a,c diamide + [Reduced NADPH---hemoprotein reductase] <=> 2 Triphosphate + 2 Adenosyl cobyrinate a,c diamide + [Oxidized NADPH---hemoprotein reductase] (R12184, EC 2.5.1.17). Catalysed by cob(I)alamin adenosyltransferase: mmab (124380971).
- Cob(I)yrinate a,c diamide => Adenosyl cobyrinate a,c diamide. Cob(I)yrinate a,c diamide + ATP <=> Adenosyl cobyrinate a,c diamide + Triphosphate (R05220, EC 2.5.1.17). Catalysed by cob(I)alamin adenosyltransferase: mmab.
- Uroporphyrinogen I => Coproporphyrinogen I. Uroporphyrinogen I <=> Coproporphyrinogen I + 4 CO2 (R04972, EC 4.1.1.37). Catalysed by uroporphyrinogen decarboxylase: urod.
- Heme <=> Biliverdin + Fe2+. Heme + 3 [Reduced NADPH---hemoprotein reductase] + 3 Oxygen <=> Biliverdin + CO + Fe2+ + 3 [Oxidized NADPH---hemoprotein reductase] + 3 H2O (R00311, EC 1.14.14.18). Catalysed by heme oxygenase 1: hmox1a (124396665), 124400700, 124400792, 124400857; heme oxygenase 2: hmox2b (124396696).
- Fe2+ => Fe3+. Oxygen + 4 Fe2+ + 4 H+ <=> 4 Fe3+ + 2 H2O (R00078, EC 1.16.3.1). Catalysed by ferritin heavy chain: fthl27 (124376834), fth1a (124391232), 124392455; ceruloplasmin: cp (124391135); hephaestin: 124375392, 124375509, 124375510, hephl1b (124393542); frataxin: fxn (124400529).
- Biliverdin => Bilirubin. Bilirubin + NAD+ <=> Biliverdin + NADH + H+ (R02391, EC 1.3.1.24). Catalysed by biliverdin reductase: blvra (124387103); biliverdin reductase / flavin reductase: blvrb (124396010).
- Bilirubin => Bilirubin beta-diglucuronide. 2 UDP-glucuronate + Bilirubin <=> 2 UDP + Bilirubin beta-diglucuronide (R02389, EC 2.4.1.17). Catalysed by glucuronosyltransferase: 124377947, 124377948, 124379301, 124379542, 124379740, 124383304, ugt5g1 (124387863), 124392097, 124392098, ugt5f1 (124396104), ugt5e1 (124400265).
- Bilirubin beta-diglucuronide => D-Urobilinogen. Bilirubin beta-diglucuronide + 2 H2O + 3 Reduced acceptor <=> D-Urobilinogen + 2 D-Glucuronate + 3 Acceptor (R04979, EC 3.2.1.31). Catalysed by beta-glucuronidase: gusb (124378899).
- Biliverdin => Bilirubin. Bilirubin + NADP+ <=> Biliverdin + NADPH + H+ (R02393, EC 1.3.1.24). Catalysed by biliverdin reductase: blvra; biliverdin reductase / flavin reductase: blvrb.
- Heme => Cytochrome c. Cytochrome c <=> Apocytochrome c + Heme (R02480, EC 4.4.1.17). Catalysed by cytochrome c heme-lyase: 124383771, 124394653.
- Heme => Heme O. Heme + H2O + trans,trans-Farnesyl diphosphate <=> Heme O + Diphosphate (R07411, EC 2.5.1.141). Catalysed by heme o synthase: cox10 (124389318).
- Heme O => Heme A. Heme O + H2O + 2 Acceptor <=> Heme A + 2 Reduced acceptor (R07412, EC 1.17.99.9). Catalysed by heme a synthase: cox15 (124381154).
- Cob(I)alamin => Cobamide coenzyme. ATP + Cob(I)alamin <=> Triphosphate + Cobamide coenzyme (R01492, EC 2.5.1.17). Catalysed by cob(I)alamin adenosyltransferase: mmab.
- Cobinamide => Adenosyl cobinamide. ATP + Cobinamide <=> Triphosphate + Adenosyl cobinamide (R07268, EC 2.5.1.17). Catalysed by cob(I)alamin adenosyltransferase: mmab.

Modules complete in this genome:
- Heme biosynthesis, animals and fungi, glycine => heme (M00868)
